Lysine biosynthesis - Rhodococcus jostii
KEGG pathway rha00300
Organism: Rhodococcus jostii (Prokaryotes > Bacteria > Actinomycetota > Rhodococcus)
The steps and any description are KEGG's general ones. This genome's genes are matched to them by orthology.
Class: Metabolism > Amino acid metabolism

[Lysine biosynthesis, succinyl-DAP pathway, aspartate => lysine (module M00016, complete in this genome)]
Step 1: L-Aspartate => 4-Phospho-L-aspartate. ATP + L-Aspartate <=> ADP + 4-Phospho-L-aspartate (R00480, EC 2.7.2.4). Catalysed by aspartate kinase: ask (RHA1_ro04291).
Step 2: 4-Phospho-L-aspartate => L-Aspartate 4-semialdehyde. L-Aspartate 4-semialdehyde + Orthophosphate + NADP+ <=> 4-Phospho-L-aspartate + NADPH + H+ (R02291, EC 1.2.1.11). Catalysed by aspartate-semialdehyde dehydrogenase: asd (RHA1_ro04292).
Step 3: L-Aspartate 4-semialdehyde => (2S,4S)-4-Hydroxy-2,3,4,5-tetrahydrodipicolinate. L-Aspartate 4-semialdehyde + Pyruvate <=> (2S,4S)-4-Hydroxy-2,3,4,5-tetrahydrodipicolinate + H2O (R10147, EC 4.3.3.7). Catalysed by 4-hydroxy-tetrahydrodipicolinate synthase: dapA1 (RHA1_ro00613), dapA5 (RHA1_ro08969), dapA2 (RHA1_ro02876), RHA1_ro02890, dapA3 (RHA1_ro06747), dapA4 (RHA1_ro07087), RHA1_ro05285.
Step 4: (2S,4S)-4-Hydroxy-2,3,4,5-tetrahydrodipicolinate => 2,3,4,5-Tetrahydrodipicolinate. 2,3,4,5-Tetrahydrodipicolinate + NAD+ + H2O <=> (2S,4S)-4-Hydroxy-2,3,4,5-tetrahydrodipicolinate + NADH + H+ (R04198, EC 1.17.1.8). Catalysed by 4-hydroxy-tetrahydrodipicolinate reductase: dapB (RHA1_ro06739). Alternatively: 2,3,4,5-Tetrahydrodipicolinate + NADP+ + H2O <=> (2S,4S)-4-Hydroxy-2,3,4,5-tetrahydrodipicolinate + NADPH + H+ (R04199, EC 1.17.1.8). Catalysed by 4-hydroxy-tetrahydrodipicolinate reductase: dapB.
Step 5: 2,3,4,5-Tetrahydrodipicolinate => N-Succinyl-2-L-amino-6-oxoheptanedioate. Succinyl-CoA + 2,3,4,5-Tetrahydrodipicolinate + H2O <=> CoA + N-Succinyl-2-L-amino-6-oxoheptanedioate (R04365, EC 2.3.1.117). Catalysed by 2,3,4,5-tetrahydropyridine-2,6-dicarboxylate N-succinyltransferase: dapD (RHA1_ro05962).
Step 6: N-Succinyl-2-L-amino-6-oxoheptanedioate <=> N-Succinyl-LL-2,6-diaminoheptanedioate. N-Succinyl-LL-2,6-diaminoheptanedioate + 2-Oxoglutarate <=> N-Succinyl-2-L-amino-6-oxoheptanedioate + L-Glutamate (R04475, EC 2.6.1.17). Catalysed by acetylornithine/N-succinyldiaminopimelate aminotransferase: argD (RHA1_ro00953); N-succinyldiaminopimelate aminotransferase: RHA1_ro04939.
Step 7: N-Succinyl-LL-2,6-diaminoheptanedioate => LL-2,6-Diaminoheptanedioate. N-Succinyl-LL-2,6-diaminoheptanedioate + H2O <=> Succinate + LL-2,6-Diaminoheptanedioate (R02734, EC 3.5.1.18). Catalysed by succinyl-diaminopimelate desuccinylase: RHA1_ro05964.
Step 8: LL-2,6-Diaminoheptanedioate <=> meso-2,6-Diaminoheptanedioate (R02735, EC 5.1.1.7). Catalysed by diaminopimelate epimerase: dapF (RHA1_ro06777).
Step 9: meso-2,6-Diaminoheptanedioate => L-Lysine. meso-2,6-Diaminoheptanedioate <=> L-Lysine + CO2 (R00451, EC 4.1.1.20). Catalysed by diaminopimelate decarboxylase: RHA1_ro01489.

[Further reactions]
- 2-Oxoadipate <=> L-2-Aminoadipate. L-2-Aminoadipate + 2-Oxoglutarate <=> 2-Oxoadipate + L-Glutamate (R01939, EC 2.6.1.39). Catalysed by 2-aminoadipate transaminase: RHA1_ro06263.
- meso-2,6-Diaminoheptanedioate => UDP-N-acetylmuramoyl-L-alanyl-gamma-D-glutamyl-meso-2,6-diaminopimelate. ATP + UDP-N-acetylmuramoyl-L-alanyl-D-glutamate + meso-2,6-Diaminoheptanedioate <=> ADP + Orthophosphate + UDP-N-acetylmuramoyl-L-alanyl-gamma-D-glutamyl-meso-2,6-diaminopimelate (R02788, EC 6.3.2.13). Catalysed by UDP-N-acetylmuramoyl-L-alanyl-D-glutamate--2,6-diaminopimelate ligase: murE1 (RHA1_ro01093), murE2 (RHA1_ro01268).
- UDP-N-acetylmuramoyl-L-alanyl-gamma-D-glutamyl-meso-2,6-diaminopimelate => UDP-N-acetylmuramoyl-L-alanyl-D-glutamyl-6-carboxy-L-lysyl-D-alanyl-D-alanine. ATP + UDP-N-acetylmuramoyl-L-alanyl-gamma-D-glutamyl-meso-2,6-diaminopimelate + D-Alanyl-D-alanine <=> ADP + Orthophosphate + UDP-N-acetylmuramoyl-L-alanyl-D-glutamyl-6-carboxy-L-lysyl-D-alanyl-D-alanine (R04617, EC 6.3.2.10). Catalysed by UDP-N-acetylmuramoyl-tripeptide--D-alanyl-D-alanine ligase: murF (RHA1_ro01092).
- L-Homoserine <=> L-Aspartate 4-semialdehyde. L-Homoserine + NAD+ <=> L-Aspartate 4-semialdehyde + NADH + H+ (R01773, EC 1.1.1.3). Catalysed by homoserine dehydrogenase: thrA (RHA1_ro01488).
- L-Homoserine <=> L-Aspartate 4-semialdehyde. L-Homoserine + NADP+ <=> L-Aspartate 4-semialdehyde + NADPH + H+ (R01775, EC 1.1.1.3). Catalysed by homoserine dehydrogenase: thrA.

[Modules complete in this genome]
- Lysine biosynthesis, succinyl-DAP pathway, aspartate => lysine (M00016)
